Mismatch repair - Kangiella sediminilitoris
KEGG pathway ksd03430
Organism: Kangiella sediminilitoris (Prokaryotes > Bacteria > other Gammaproteobacteria > Kangiella)
Projected from a reference pathway through KEGG orthologs, so not all of it need apply to this organism.
Class: Genetic Information Processing > Replication and repair

[Genes]
- KS2013_1217: DNA mismatch repair protein MutS [K03555]
- KS2013_1913: DNA mismatch repair protein MutL [K03572]
- KS2013_167: DNA mismatch repair protein [K03573]
- KS2013_118: UvrD/REP helicase [K03657; EC 5.6.2.4]
- KS2013_1579: Exodeoxyribonuclease 7 large subunit [K03601; EC 3.1.11.6]
- KS2013_1942: Exodeoxyribonuclease 7 small subunit [K03602; EC 3.1.11.6]
- KS2013_1545: Single-stranded-DNA-specific exonuclease RecJ [K07462; EC 3.1.-.-]
- KS2013_479: single-stranded DNA-binding protein [K03111]
- KS2013_1639: DNA polymerase III subunit alpha [K02337; EC 2.7.7.7]
- KS2013_2: DNA polymerase III subunit beta [K02338; EC 2.7.7.7]
- KS2013_1320: DNA polymerase III, subunits gamma and tau [K02343; EC 2.7.7.7]
- KS2013_2082: DNA polymerase III, delta subunit [K02340; EC 2.7.7.7]
- KS2013_1095: DNA-directed DNA polymerase [K02341; EC 2.7.7.7]
- KS2013_645: DNA polymerase III subunit epsilon [K02342; EC 2.7.7.7]
- KS2013_1569: DNA polymerase III chi subunit HolC [K02339; EC 2.7.7.7]
- KS2013_1068: NAD-dependent DNA ligase LigA [K01972; EC 6.5.1.2]
- KS2013_465: DNA adenine methylase [K06223; EC 2.1.1.72]
